Starch biosynthesis

Organism: Ostreococcus lucimarinus
Source: Plant Reactome R-OLU-1119477; GO: starch biosynthetic process (GO:0019252)

Inferred computationally, by protein orthology, from the curated rice pathway; names of forms and residue numbers follow that pathway's proteins.

Parent pathway: Carbohydrate metabolism; Root gravitropism; Regulatory network of nutrient accumulation

Steps, following the curated links (steps without a link are placed after those that make their inputs):

1. Glucose-6-phosphate isomerase
Equation: Fru(6)P → G6P
Compartment: cytosol
Where:
  Fru(6)P = beta-D-fructofuranose 6-phosphate(2-)
  G6P = alpha-D-glucose 6-phosphate(2-)

2. Glucose-6-phosphate/phosphate transport
Equation: G6P [cytosol] → G6P [amyloplast]
Catalysed by: OSTLU_14537 [amyloplast], glucose-6-phosphate transmembrane transporter activity

3. Phosphoglucomutase
Equation: G6P → G1P
Compartment: cytosol
Catalysed by: OSTLU_42958, phosphoglucomutase activity (EC 5.4.2.2)
Where:
  G1P = alpha-D-glucose 1-phosphate(2-)
Next: step 8, step 4
Leads on, in another pathway, to: alpha-D-glucose 6-phosphate <=> fructose-6-phosphate [cytosol] (in Cytosolic glycolysis)

4. Glucose-1-phosphate adenylyltransferase (amyloplast)
Equation: G1P + ATP + H+ → PPi + ADP-alpha-D-glucose
Compartment: amyloplast
Catalysed by: AGPase-amyloplast-located, glucose-1-phosphate adenylyltransferase activity (EC 2.7.7.27)
Where:
  ADP-alpha-D-glucose = ADP alpha-D-glucoside
  AGPase-amyloplast-located = complex of 2 OSTLU_35780, 2 AGPL
  AGPL = any of OSTLU_42209

5. Starch synthase (amyloplast)
Equation: ADP-alpha-D-glucose + (1,4-alpha-glycosyl)n → (1,4-alpha-glycosyl)n + ADP + H+
Compartment: amyloplast
Catalysed by: soluble Starch Synthase (SSs), alpha-1,4-glucan glucosyltransferase (ADP-glucose donor) activity (EC 2.4.1.21)
Where:
  (1,4-alpha-glycosyl)n = (1->4)-alpha-D-glucan
  soluble Starch Synthase (SSs) = any of Homologues of soluble Starch Synthase (SSIII-1), OSTLU_41777
  Homologues of soluble Starch Synthase (SSIII-1) = any of OSTLU_40458, OSTLU_41260, OSTLU_41853
Next: step 6

6. Amylopectin formation is catalyzed by the starch branching enzyme (SBE), starch de-branching (DBE) enzymes/Isoamylase (ISA), and pullulanase.
Equation: (1,4-alpha-glycosyl)n → amylopectin
Compartment: amyloplast
Catalysed by: SBE1 (OSTLU_31320), 1,4-alpha-glucan branching enzyme activity (EC 2.4.1.18)

7. Amylose biosynthesis by Granule-Bound Starch Synthase (GBSS)
Equation: ADP-alpha-D-glucose + (1,4-alpha-glycosyl)n → amylose + ADP + H+
Compartment: amyloplast
Catalysed by: granule-bound Starch Synthase (GBSS), alpha-1,4-glucan glucosyltransferase (ADP-glucose donor) activity (EC 2.4.1.21)
Where:
  granule-bound Starch Synthase (GBSS) = any of granule-bound starch synthase 1 (GBSSI, or Waxy) (OSTLU_49880), OSTLU_49880

8. ADP-glucose pyrophosphorylase (AGPase)
Equation: G1P + H+ + ATP → ADP-D-glucose + PPi
Compartment: cytosol
Catalysed by: AGPase-cytosolic, glucose-1-phosphate adenylyltransferase activity (EC 2.7.7.27)
Where:
  ADP-D-glucose = ADP alpha-D-glucoside
  AGPase-cytosolic = complex of 2 OSTLU_42209, 2 OSTLU_35780

9. Phosphoglucomutase (plastid stroma)
Equation: G6P → G1P
Compartment: amyloplast
Catalysed by: OSTLU_28710, phosphoglucomutase activity (EC 5.4.2.2)

Genes (11): OSTLU_14537, OSTLU_28710, OSTLU_31320, OSTLU_35780, OSTLU_40458, OSTLU_41260, OSTLU_41777, OSTLU_41853, OSTLU_42209, OSTLU_42958, OSTLU_49880